Organism: Bifidobacterium reuteri DSM 23975. Proteins placed by automatic annotation (unreviewed entries).

Sub-pathway: L-seryl-tRNA(Sec) from L-serine and tRNA(Sec)
Step 1 of 1: serine--tRNA ligase (EC 6.1.1.11). Genes: serS (BREU_1791, A0A087CTX0)
  tRNA(Sec) + L-serine + ATP = L-seryl-tRNA(Sec) + AMP + diphosphate + H(+) [RHEA:42580]
  tRNA(Ser) + L-serine + ATP = L-seryl-tRNA(Ser) + AMP + diphosphate + H(+) [RHEA:12292]

Pathway: selenocysteinyl-tRNA(Sec) biosynthesis (aminoacyl-trna biosynthesis) in Bifidobacterium reuteri DSM 23975.
